Chorismate biosynthesis in Tamaricihabitans halophyticus

Class: Metabolic intermediate biosynthesis. Proteins placed by automatic annotation (unreviewed entries).

Sub-pathway: chorismate from D-erythrose 4-phosphate and phosphoenolpyruvate
Step 1 of 7: 3-deoxy-7-phosphoheptulonate synthase (EC 2.5.1.54). Genes: EV191_10389 (A0A4R2QY07), EV191_102341 (A0A4R2R0N7), EV191_1043 (A0A4V2SU70)
  D-erythrose 4-phosphate + phosphoenolpyruvate + H2O = 7-phospho-2-dehydro-3-deoxy-D-arabino-heptonate + phosphate [RHEA:14717]
Step 2 of 7: 3-dehydroquinate synthase (EC 4.2.3.4). Genes: aroB (EV191_11468, A0A4R2QGT1)
  7-phospho-2-dehydro-3-deoxy-D-arabino-heptonate = 3-dehydroquinate + phosphate [RHEA:21968]
Step 3 of 7: 3-dehydroquinate dehydratase (EC 4.2.1.10). Genes: aroQ (EV191_11467, A0A4R2QBC1)
  3-dehydroquinate = 3-dehydroshikimate + H2O [RHEA:21096]
Step 5 of 7: shikimate kinase (EC 2.7.1.71). Genes: aroK (EV191_11469, A0A4R2QBC3)
  shikimate + ATP = 3-phosphoshikimate + ADP + H(+) [RHEA:13121]
Step 6 of 7: 3-phosphoshikimate 1-carboxyvinyltransferase (EC 2.5.1.19). Genes: aroA (EV191_106109, A0A4R2QXR4)
  3-phosphoshikimate + phosphoenolpyruvate = 5-O-(1-carboxyvinyl)-3-phosphoshikimate + phosphate [RHEA:21256]
Step 7 of 7: chorismate synthase (EC 4.2.3.5). Genes: aroC (EV191_11470, A0A4R2QBC2)
  5-O-(1-carboxyvinyl)-3-phosphoshikimate = chorismate + phosphate [RHEA:21020]
